Organism: Avicennia marina
Source: MapMan bin assignment (PLAZA 5.0)

Genes assigned to this bin (1):
- MSTRG.1619

MapMan bin: Protein homeostasis > ubiquitin-proteasome system > ubiquitin-fold protein conjugation > UFM conjugation > UFM-activating E1 protein
Identifier: 19.2.2.6.2
Parent bin: Protein homeostasis > ubiquitin-proteasome system > ubiquitin-fold protein conjugation > UFM conjugation
